L-phenylalanine biosynthesis in Streptococcus viridans

Class: Amino-acid biosynthesis. Proteins placed by automatic annotation (unreviewed entries).

Sub-pathway: phenylpyruvate from prephenate
Step 1 of 1: prephenate dehydratase (EC 4.2.1.51). Genes: pheA (NCTC3166_01205, A0A3S4LAM8)
  prephenate + H(+) = 3-phenylpyruvate + CO2 + H2O [RHEA:21648]
